Regulon: ONIVA03G40780 targets (part 2 of 5)
Species: Oryza nivara
Database: PlantRegMap
Method: promoter scan with the factor's binding motif, no further support

Genes with the motif in their promoter, continued:
ONIVA02G00650, ONIVA02G00700, ONIVA02G00740, ONIVA02G00820, ONIVA02G00890, ONIVA02G00920, ONIVA02G00930, ONIVA02G00940, ONIVA02G00980, ONIVA02G01000, ONIVA02G01080, ONIVA02G01090, ONIVA02G01100, ONIVA02G01140, ONIVA02G01180, ONIVA02G01200, ONIVA02G01270, ONIVA02G01320, ONIVA02G01330, ONIVA02G01340, ONIVA02G01390, ONIVA02G01440, ONIVA02G01470, ONIVA02G01480, ONIVA02G01530,
ONIVA02G01630, ONIVA02G01640, ONIVA02G01670, ONIVA02G01830, ONIVA02G01880, ONIVA02G01950, ONIVA02G01980, ONIVA02G02000, ONIVA02G02020, ONIVA02G02030, ONIVA02G02040, ONIVA02G02050, ONIVA02G02070, ONIVA02G02090, ONIVA02G02120, ONIVA02G02130, ONIVA02G02190, ONIVA02G02310, ONIVA02G02330, ONIVA02G02400, ONIVA02G02480, ONIVA02G02530, ONIVA02G02610, ONIVA02G02660, ONIVA02G02710,
ONIVA02G02730, ONIVA02G02740, ONIVA02G02750, ONIVA02G02770, ONIVA02G02800, ONIVA02G02830, ONIVA02G02840, ONIVA02G02850, ONIVA02G02870, ONIVA02G02960, ONIVA02G02980, ONIVA02G03020, ONIVA02G03050, ONIVA02G03130, ONIVA02G03140, ONIVA02G03170, ONIVA02G03180, ONIVA02G03220, ONIVA02G03310, ONIVA02G03340, ONIVA02G03380, ONIVA02G03450, ONIVA02G03500, ONIVA02G03560, ONIVA02G03590,
ONIVA02G03760, ONIVA02G03800, ONIVA02G03810, ONIVA02G03860, ONIVA02G03920, ONIVA02G03960, ONIVA02G04000, ONIVA02G04030, ONIVA02G04050, ONIVA02G04080, ONIVA02G04090, ONIVA02G04150, ONIVA02G04210, ONIVA02G04290, ONIVA02G04310, ONIVA02G04320, ONIVA02G04370, ONIVA02G04490, ONIVA02G04500, ONIVA02G04520, ONIVA02G04670, ONIVA02G04710, ONIVA02G04820, ONIVA02G04880, ONIVA02G04890,
ONIVA02G04910, ONIVA02G04980, ONIVA02G05000, ONIVA02G05090, ONIVA02G05310, ONIVA02G05340, ONIVA02G05350, ONIVA02G05380, ONIVA02G05390, ONIVA02G05400, ONIVA02G05420, ONIVA02G05430, ONIVA02G05460, ONIVA02G05470, ONIVA02G05500, ONIVA02G05510, ONIVA02G05520, ONIVA02G05550, ONIVA02G05760, ONIVA02G05800, ONIVA02G05820, ONIVA02G05870, ONIVA02G05890, ONIVA02G05910, ONIVA02G05950,
ONIVA02G05960, ONIVA02G06060, ONIVA02G06110, ONIVA02G06130, ONIVA02G06180, ONIVA02G06220, ONIVA02G06240, ONIVA02G06320, ONIVA02G06350, ONIVA02G06370, ONIVA02G06420, ONIVA02G06440, ONIVA02G06540, ONIVA02G06560, ONIVA02G06600, ONIVA02G06610, ONIVA02G06620, ONIVA02G06670, ONIVA02G06700, ONIVA02G06760, ONIVA02G06770, ONIVA02G06790, ONIVA02G06900, ONIVA02G06930, ONIVA02G06960,
ONIVA02G07020, ONIVA02G07060, ONIVA02G07090, ONIVA02G07110, ONIVA02G07210, ONIVA02G07250, ONIVA02G07260, ONIVA02G07290, ONIVA02G07380, ONIVA02G07430, ONIVA02G07460, ONIVA02G07470, ONIVA02G07480, ONIVA02G07500, ONIVA02G07510, ONIVA02G07560, ONIVA02G07570, ONIVA02G07620, ONIVA02G07660, ONIVA02G07690, ONIVA02G07790, ONIVA02G07870, ONIVA02G07880, ONIVA02G07940, ONIVA02G07980,
ONIVA02G08000, ONIVA02G08020, ONIVA02G08030, ONIVA02G08040, ONIVA02G08060, ONIVA02G08100, ONIVA02G08130, ONIVA02G08140, ONIVA02G08150, ONIVA02G08190, ONIVA02G08230, ONIVA02G08240, ONIVA02G08260, ONIVA02G08270, ONIVA02G08300, ONIVA02G08330, ONIVA02G08340, ONIVA02G08420, ONIVA02G08430, ONIVA02G08470, ONIVA02G08500, ONIVA02G08510, ONIVA02G08580, ONIVA02G08680, ONIVA02G08720,
ONIVA02G08850, ONIVA02G08910, ONIVA02G08920, ONIVA02G08990, ONIVA02G09000, ONIVA02G09010, ONIVA02G09060, ONIVA02G09070, ONIVA02G09080, ONIVA02G09100, ONIVA02G09110, ONIVA02G09120, ONIVA02G09130, ONIVA02G09140, ONIVA02G09210, ONIVA02G09220, ONIVA02G09250, ONIVA02G09330, ONIVA02G09390, ONIVA02G09400, ONIVA02G09440, ONIVA02G09460, ONIVA02G09470, ONIVA02G09490, ONIVA02G09520,
ONIVA02G09660, ONIVA02G09690, ONIVA02G09710, ONIVA02G09830, ONIVA02G09840, ONIVA02G09940, ONIVA02G10010, ONIVA02G10020, ONIVA02G10170, ONIVA02G10210, ONIVA02G10290, ONIVA02G10620, ONIVA02G10660, ONIVA02G10710, ONIVA02G10740, ONIVA02G10820, ONIVA02G10870, ONIVA02G10880, ONIVA02G10920, ONIVA02G10960, ONIVA02G10990, ONIVA02G11060, ONIVA02G11110, ONIVA02G11120, ONIVA02G11130,
ONIVA02G11370, ONIVA02G11410, ONIVA02G11420, ONIVA02G11430, ONIVA02G11480, ONIVA02G11630, ONIVA02G11650, ONIVA02G11750, ONIVA02G11760, ONIVA02G11900, ONIVA02G12020, ONIVA02G12110, ONIVA02G12170, ONIVA02G12220, ONIVA02G12250, ONIVA02G12350, ONIVA02G12470, ONIVA02G12500, ONIVA02G12510, ONIVA02G12530, ONIVA02G12550, ONIVA02G12570, ONIVA02G12620, ONIVA02G12660, ONIVA02G12760,
ONIVA02G12810, ONIVA02G12830, ONIVA02G12840, ONIVA02G12860, ONIVA02G12910, ONIVA02G13020, ONIVA02G13030, ONIVA02G13050, ONIVA02G13120, ONIVA02G13140, ONIVA02G13200, ONIVA02G13230, ONIVA02G13280, ONIVA02G13310, ONIVA02G13360, ONIVA02G13370, ONIVA02G13400, ONIVA02G13420, ONIVA02G13470, ONIVA02G13520, ONIVA02G13530, ONIVA02G13580, ONIVA02G13640, ONIVA02G13680, ONIVA02G13700,
ONIVA02G13710, ONIVA02G13720, ONIVA02G13730, ONIVA02G13780, ONIVA02G13830, ONIVA02G13850, ONIVA02G13930, ONIVA02G13980, ONIVA02G14010, ONIVA02G14030, ONIVA02G14040, ONIVA02G14050, ONIVA02G14060, ONIVA02G14080, ONIVA02G14150, ONIVA02G14180, ONIVA02G14190, ONIVA02G14430, ONIVA02G14500, ONIVA02G14660, ONIVA02G14670, ONIVA02G14680, ONIVA02G14840, ONIVA02G14890, ONIVA02G14990,
ONIVA02G15090, ONIVA02G15120, ONIVA02G15160, ONIVA02G15190, ONIVA02G15220, ONIVA02G15230, ONIVA02G15250, ONIVA02G15270, ONIVA02G15320, ONIVA02G15370, ONIVA02G15430, ONIVA02G15560, ONIVA02G15590, ONIVA02G15610, ONIVA02G15620, ONIVA02G15800, ONIVA02G15850, ONIVA02G15890, ONIVA02G15900, ONIVA02G15920, ONIVA02G15930, ONIVA02G15960, ONIVA02G16020, ONIVA02G16030, ONIVA02G16080,
ONIVA02G16130, ONIVA02G16150, ONIVA02G16260, ONIVA02G16300, ONIVA02G16370, ONIVA02G16470, ONIVA02G16490, ONIVA02G16530, ONIVA02G16560, ONIVA02G16700, ONIVA02G16710, ONIVA02G16730, ONIVA02G16750, ONIVA02G16820, ONIVA02G16830, ONIVA02G16840, ONIVA02G16850, ONIVA02G16910, ONIVA02G16960, ONIVA02G16980, ONIVA02G17030, ONIVA02G17140, ONIVA02G17150, ONIVA02G17230, ONIVA02G17240,
ONIVA02G17250, ONIVA02G17320, ONIVA02G17340, ONIVA02G17370, ONIVA02G17400, ONIVA02G17430, ONIVA02G17440, ONIVA02G17460, ONIVA02G17500, ONIVA02G17540, ONIVA02G17680, ONIVA02G17690, ONIVA02G17750, ONIVA02G17770, ONIVA02G17890, ONIVA02G17910, ONIVA02G18020, ONIVA02G18090, ONIVA02G18240, ONIVA02G18390, ONIVA02G18400, ONIVA02G18460, ONIVA02G18530, ONIVA02G18570, ONIVA02G18610,
ONIVA02G18700, ONIVA02G18760, ONIVA02G18770, ONIVA02G18830, ONIVA02G18870, ONIVA02G18940, ONIVA02G18970, ONIVA02G19010, ONIVA02G19020, ONIVA02G19100, ONIVA02G19180, ONIVA02G19230, ONIVA02G19270, ONIVA02G19330, ONIVA02G19350, ONIVA02G19380, ONIVA02G19460, ONIVA02G19520, ONIVA02G19550, ONIVA02G19560, ONIVA02G19590, ONIVA02G19660, ONIVA02G19710, ONIVA02G19740, ONIVA02G19760,
ONIVA02G19790, ONIVA02G19800, ONIVA02G19860, ONIVA02G19900, ONIVA02G19960, ONIVA02G19970, ONIVA02G19990, ONIVA02G20060, ONIVA02G20070, ONIVA02G20110, ONIVA02G20120, ONIVA02G20130, ONIVA02G20180, ONIVA02G20270, ONIVA02G20330, ONIVA02G20410, ONIVA02G20440, ONIVA02G20460, ONIVA02G20470, ONIVA02G20480, ONIVA02G20500, ONIVA02G20510, ONIVA02G20520, ONIVA02G20590, ONIVA02G20600,
ONIVA02G20660, ONIVA02G20740, ONIVA02G20750, ONIVA02G20830, ONIVA02G20860, ONIVA02G20910, ONIVA02G20930, ONIVA02G20950, ONIVA02G20970, ONIVA02G20990, ONIVA02G21040, ONIVA02G21050, ONIVA02G21080, ONIVA02G21100, ONIVA02G21220, ONIVA02G21260, ONIVA02G21290, ONIVA02G21300, ONIVA02G21350, ONIVA02G21380, ONIVA02G21440, ONIVA02G21460, ONIVA02G21500, ONIVA02G21510, ONIVA02G21540,
ONIVA02G21570, ONIVA02G21620, ONIVA02G21680, ONIVA02G21840, ONIVA02G21860, ONIVA02G21870, ONIVA02G21930, ONIVA02G21940, ONIVA02G21950, ONIVA02G21990, ONIVA02G22010, ONIVA02G22040, ONIVA02G22090, ONIVA02G22100, ONIVA02G22150, ONIVA02G22170, ONIVA02G22190, ONIVA02G22240, ONIVA02G22270, ONIVA02G22310, ONIVA02G22350, ONIVA02G22370, ONIVA02G22470, ONIVA02G22490, ONIVA02G22500,
ONIVA02G22530, ONIVA02G22590, ONIVA02G22610, ONIVA02G22660, ONIVA02G22730, ONIVA02G22880, ONIVA02G22920, ONIVA02G22930, ONIVA02G23000, ONIVA02G23010, ONIVA02G23040, ONIVA02G23080, ONIVA02G23120, ONIVA02G23170, ONIVA02G23180, ONIVA02G23200, ONIVA02G23210, ONIVA02G23380, ONIVA02G23400, ONIVA02G23410, ONIVA02G23460, ONIVA02G23550, ONIVA02G23610, ONIVA02G23700, ONIVA02G23710,
ONIVA02G23730, ONIVA02G23810, ONIVA02G23870, ONIVA02G23910, ONIVA02G23920, ONIVA02G23930, ONIVA02G23940, ONIVA02G23950, ONIVA02G24000, ONIVA02G24080, ONIVA02G24090, ONIVA02G24280, ONIVA02G24320, ONIVA02G24340, ONIVA02G24360, ONIVA02G24420, ONIVA02G24480, ONIVA02G24540, ONIVA02G24550, ONIVA02G24560, ONIVA02G24640, ONIVA02G24660, ONIVA02G24700, ONIVA02G24770, ONIVA02G24860,
ONIVA02G24870, ONIVA02G24890, ONIVA02G24940, ONIVA02G25010, ONIVA02G25050, ONIVA02G25080, ONIVA02G25090, ONIVA02G25110, ONIVA02G25140, ONIVA02G25270, ONIVA02G25280, ONIVA02G25310, ONIVA02G25360, ONIVA02G25460, ONIVA02G25480, ONIVA02G25530, ONIVA02G25560, ONIVA02G25570, ONIVA02G25620, ONIVA02G25660, ONIVA02G25740, ONIVA02G25760, ONIVA02G25770, ONIVA02G25820, ONIVA02G25840,
ONIVA02G25870, ONIVA02G25880, ONIVA02G25920, ONIVA02G25930, ONIVA02G25950, ONIVA02G25960, ONIVA02G26170, ONIVA02G26200, ONIVA02G26250, ONIVA02G26310, ONIVA02G26370, ONIVA02G26420, ONIVA02G26540, ONIVA02G26550, ONIVA02G26600, ONIVA02G26610, ONIVA02G26640, ONIVA02G26650, ONIVA02G26710, ONIVA02G26790, ONIVA02G26820, ONIVA02G26890, ONIVA02G27060, ONIVA02G27160, ONIVA02G27230,
ONIVA02G27240, ONIVA02G27420, ONIVA02G27460, ONIVA02G27470, ONIVA02G27500, ONIVA02G27550, ONIVA02G27610, ONIVA02G27840, ONIVA02G27970, ONIVA02G28010, ONIVA02G28020, ONIVA02G28050, ONIVA02G28120, ONIVA02G28160, ONIVA02G28260, ONIVA02G28290, ONIVA02G28320, ONIVA02G28340, ONIVA02G28350, ONIVA02G28420, ONIVA02G28530, ONIVA02G28560, ONIVA02G28640, ONIVA02G28690, ONIVA02G28760,
ONIVA02G28770, ONIVA02G28790, ONIVA02G28820, ONIVA02G28890, ONIVA02G28900, ONIVA02G28930, ONIVA02G28950, ONIVA02G29000, ONIVA02G29060, ONIVA02G29150, ONIVA02G29270, ONIVA02G29380, ONIVA02G29390, ONIVA02G29430, ONIVA02G29520, ONIVA02G29590, ONIVA02G29750, ONIVA02G29870, ONIVA02G29880, ONIVA02G29940, ONIVA02G30040, ONIVA02G30050, ONIVA02G30100, ONIVA02G30210, ONIVA02G30290,
ONIVA02G30340, ONIVA02G30380, ONIVA02G30460, ONIVA02G30510, ONIVA02G30560, ONIVA02G30590, ONIVA02G30600, ONIVA02G30640, ONIVA02G30710, ONIVA02G30740, ONIVA02G30780, ONIVA02G30810, ONIVA02G30890, ONIVA02G30980, ONIVA02G31120, ONIVA02G31160, ONIVA02G31250, ONIVA02G31260, ONIVA02G31310, ONIVA02G31340, ONIVA02G31350, ONIVA02G31420, ONIVA02G31440, ONIVA02G31580, ONIVA02G31600,
ONIVA02G31640, ONIVA02G31660, ONIVA02G31720, ONIVA02G31770, ONIVA02G31850, ONIVA02G31910, ONIVA02G31940, ONIVA02G31990, ONIVA02G32120, ONIVA02G32200, ONIVA02G32210, ONIVA02G32280, ONIVA02G32290, ONIVA02G32360, ONIVA02G32390, ONIVA02G32410, ONIVA02G32520, ONIVA02G32540, ONIVA02G32570, ONIVA02G32720, ONIVA02G32860, ONIVA02G32930, ONIVA02G32940, ONIVA02G33040, ONIVA02G33050,
ONIVA02G33100, ONIVA02G33110, ONIVA02G33130, ONIVA02G33180, ONIVA02G33210, ONIVA02G33220, ONIVA02G33240, ONIVA02G33380, ONIVA02G33510, ONIVA02G33630, ONIVA02G33760, ONIVA02G33770, ONIVA02G33810, ONIVA02G33820, ONIVA02G33850, ONIVA02G33870, ONIVA02G33880, ONIVA02G33980, ONIVA02G34110, ONIVA02G34120, ONIVA02G34130, ONIVA02G34160, ONIVA02G34250, ONIVA02G34290, ONIVA02G34370,
ONIVA02G34400, ONIVA02G34490, ONIVA02G34520, ONIVA02G34550, ONIVA02G34590, ONIVA02G34600, ONIVA02G34690, ONIVA02G34720, ONIVA02G34830, ONIVA02G34880, ONIVA02G34920, ONIVA02G34940, ONIVA02G34990, ONIVA02G35030, ONIVA02G35250, ONIVA02G35260, ONIVA02G35280, ONIVA02G35340, ONIVA02G35360, ONIVA02G35380, ONIVA02G35460, ONIVA02G35480, ONIVA02G35500, ONIVA02G35510, ONIVA02G35590,
ONIVA02G35600, ONIVA02G35620, ONIVA02G35670, ONIVA02G35680, ONIVA02G35710, ONIVA02G35760, ONIVA02G35950, ONIVA02G36080, ONIVA02G36100, ONIVA02G36330, ONIVA02G36340, ONIVA02G36390, ONIVA02G36400, ONIVA02G36450, ONIVA02G36480, ONIVA02G36550, ONIVA02G36610, ONIVA02G36650, ONIVA02G36740, ONIVA02G36840, ONIVA02G36890, ONIVA02G36990, ONIVA02G37050, ONIVA02G37060, ONIVA02G37070,
ONIVA02G37130, ONIVA02G37150, ONIVA02G37190, ONIVA02G37200, ONIVA02G37210, ONIVA02G37220, ONIVA02G37230, ONIVA02G37270, ONIVA02G37360, ONIVA02G37370, ONIVA02G37380, ONIVA02G37430, ONIVA02G37450, ONIVA02G37460, ONIVA02G37510, ONIVA02G37560, ONIVA02G37570, ONIVA02G37580, ONIVA02G37640, ONIVA02G37650, ONIVA02G37660, ONIVA02G37690, ONIVA02G37770, ONIVA02G37870, ONIVA02G37930,
ONIVA02G37940, ONIVA02G38070, ONIVA02G38100, ONIVA02G38110, ONIVA02G38140, ONIVA02G38180, ONIVA02G38230, ONIVA02G38260, ONIVA02G38270, ONIVA02G38290, ONIVA02G38330, ONIVA02G38340, ONIVA02G38460, ONIVA02G38490, ONIVA02G38500, ONIVA02G38630, ONIVA02G38690, ONIVA02G38840, ONIVA02G38860, ONIVA02G38890, ONIVA02G38910, ONIVA02G38940, ONIVA02G39030, ONIVA02G39050, ONIVA02G39060,
ONIVA02G39070, ONIVA02G39110, ONIVA02G39200, ONIVA02G39210, ONIVA02G39230, ONIVA02G39240, ONIVA02G39300, ONIVA02G39320, ONIVA02G39400, ONIVA02G39450, ONIVA02G39510, ONIVA02G39540, ONIVA02G39570, ONIVA02G39590, ONIVA02G39600, ONIVA02G39800, ONIVA02G39860, ONIVA02G39870, ONIVA02G39880, ONIVA02G40030, ONIVA02G40120, ONIVA02G40130, ONIVA02G40140, ONIVA02G40170, ONIVA02G40180,
ONIVA02G40190, ONIVA02G40260, ONIVA02G40270, ONIVA02G40340, ONIVA02G40360, ONIVA02G40420, ONIVA02G40450, ONIVA02G40460, ONIVA02G40470, ONIVA02G40480, ONIVA02G40520, ONIVA02G40570, ONIVA02G40630, ONIVA02G40640, ONIVA02G40670, ONIVA02G40700, ONIVA02G40710, ONIVA02G40780, ONIVA02G40800, ONIVA02G40900, ONIVA02G40920, ONIVA02G40930, ONIVA02G40940, ONIVA02G40950, ONIVA02G40960,
ONIVA02G41010, ONIVA02G41040, ONIVA02G41050, ONIVA02G41100, ONIVA02G41110, ONIVA02G41130, ONIVA02G41140, ONIVA02G41180, ONIVA02G41230, ONIVA02G41310, ONIVA02G41350, ONIVA02G41360, ONIVA02G41370, ONIVA02G41380, ONIVA03G00020, ONIVA03G00040, ONIVA03G00050, ONIVA03G00070, ONIVA03G00120, ONIVA03G00170, ONIVA03G00220, ONIVA03G00230, ONIVA03G00260, ONIVA03G00330, ONIVA03G00340,
ONIVA03G00350, ONIVA03G00370, ONIVA03G00380, ONIVA03G00400, ONIVA03G00420, ONIVA03G00440, ONIVA03G00510, ONIVA03G00580, ONIVA03G00620, ONIVA03G00630, ONIVA03G00640, ONIVA03G00650, ONIVA03G00660, ONIVA03G00690, ONIVA03G00780, ONIVA03G00810, ONIVA03G00850, ONIVA03G00890, ONIVA03G00920, ONIVA03G00960, ONIVA03G00980, ONIVA03G01100, ONIVA03G01120, ONIVA03G01130, ONIVA03G01140,
ONIVA03G01170, ONIVA03G01180, ONIVA03G01190, ONIVA03G01200, ONIVA03G01260, ONIVA03G01320, ONIVA03G01370, ONIVA03G01410, ONIVA03G01440, ONIVA03G01460, ONIVA03G01470, ONIVA03G01480, ONIVA03G01490, ONIVA03G01520, ONIVA03G01540, ONIVA03G01550, ONIVA03G01620, ONIVA03G01650, ONIVA03G01680, ONIVA03G01690, ONIVA03G01700, ONIVA03G01750, ONIVA03G01970, ONIVA03G02020, ONIVA03G02040,
ONIVA03G02240, ONIVA03G02360, ONIVA03G02380, ONIVA03G02500, ONIVA03G02530, ONIVA03G02560, ONIVA03G02570, ONIVA03G02630, ONIVA03G02670, ONIVA03G02680, ONIVA03G02690, ONIVA03G02710, ONIVA03G02760, ONIVA03G02860, ONIVA03G02970, ONIVA03G03010, ONIVA03G03120, ONIVA03G03230, ONIVA03G03310, ONIVA03G03350, ONIVA03G03360, ONIVA03G03390, ONIVA03G03610, ONIVA03G03710, ONIVA03G03770,
ONIVA03G03800, ONIVA03G03810, ONIVA03G03830, ONIVA03G03840, ONIVA03G03860, ONIVA03G03870, ONIVA03G03890, ONIVA03G03960, ONIVA03G04020, ONIVA03G04070, ONIVA03G04120, ONIVA03G04130, ONIVA03G04140, ONIVA03G04210, ONIVA03G04230, ONIVA03G04240, ONIVA03G04280, ONIVA03G04310, ONIVA03G04370, ONIVA03G04410, ONIVA03G04440, ONIVA03G04490, ONIVA03G04560, ONIVA03G04620, ONIVA03G04660,
ONIVA03G04720, ONIVA03G04760, ONIVA03G04810, ONIVA03G04870, ONIVA03G04880, ONIVA03G04900, ONIVA03G04920, ONIVA03G04980, ONIVA03G05020, ONIVA03G05030, ONIVA03G05050, ONIVA03G05080, ONIVA03G05120, ONIVA03G05130, ONIVA03G05180, ONIVA03G05200, ONIVA03G05260, ONIVA03G05310, ONIVA03G05380, ONIVA03G05400, ONIVA03G05410, ONIVA03G05510, ONIVA03G05540, ONIVA03G05590, ONIVA03G05720,
ONIVA03G05750, ONIVA03G05860, ONIVA03G06040, ONIVA03G06080, ONIVA03G06190, ONIVA03G06210, ONIVA03G06250, ONIVA03G06280, ONIVA03G06300, ONIVA03G06330, ONIVA03G06450, ONIVA03G06520, ONIVA03G06660, ONIVA03G06720, ONIVA03G06770, ONIVA03G06890, ONIVA03G07030, ONIVA03G07060, ONIVA03G07180, ONIVA03G07190, ONIVA03G07240, ONIVA03G07250, ONIVA03G07280, ONIVA03G07330, ONIVA03G07360,
ONIVA03G07410, ONIVA03G07430, ONIVA03G07450, ONIVA03G07460, ONIVA03G07490, ONIVA03G07510, ONIVA03G07540, ONIVA03G07550, ONIVA03G07560, ONIVA03G07580, ONIVA03G07610, ONIVA03G07640, ONIVA03G07730, ONIVA03G07740, ONIVA03G07830, ONIVA03G07860, ONIVA03G07880, ONIVA03G07890, ONIVA03G07940, ONIVA03G07980, ONIVA03G08010, ONIVA03G08070, ONIVA03G08130, ONIVA03G08170, ONIVA03G08190,
ONIVA03G08240, ONIVA03G08250, ONIVA03G08330, ONIVA03G08350, ONIVA03G08470, ONIVA03G08510, ONIVA03G08530, ONIVA03G08650, ONIVA03G08670, ONIVA03G08690, ONIVA03G08710, ONIVA03G08720, ONIVA03G08730, ONIVA03G08800, ONIVA03G08820, ONIVA03G08880, ONIVA03G08910, ONIVA03G08930, ONIVA03G09100, ONIVA03G09110, ONIVA03G09140, ONIVA03G09160, ONIVA03G09170, ONIVA03G09180, ONIVA03G09220,
ONIVA03G09350, ONIVA03G09360, ONIVA03G09390, ONIVA03G09410, ONIVA03G09420, ONIVA03G09440, ONIVA03G09450, ONIVA03G09480, ONIVA03G09580, ONIVA03G09600, ONIVA03G09630, ONIVA03G09650, ONIVA03G09690, ONIVA03G09710, ONIVA03G09740, ONIVA03G09750, ONIVA03G09760, ONIVA03G09770, ONIVA03G09860, ONIVA03G09870, ONIVA03G09900, ONIVA03G09940, ONIVA03G10010, ONIVA03G10020, ONIVA03G10130,
ONIVA03G10190, ONIVA03G10260, ONIVA03G10270, ONIVA03G10290, ONIVA03G10310, ONIVA03G10360, ONIVA03G10400, ONIVA03G10410, ONIVA03G10500, ONIVA03G10580, ONIVA03G10600, ONIVA03G10670, ONIVA03G10680, ONIVA03G10700, ONIVA03G10750, ONIVA03G10780, ONIVA03G10830, ONIVA03G10850, ONIVA03G10880, ONIVA03G10930, ONIVA03G10950, ONIVA03G11070, ONIVA03G11270, ONIVA03G11370, ONIVA03G11380,
ONIVA03G11440, ONIVA03G11570, ONIVA03G11820, ONIVA03G11900, ONIVA03G11910, ONIVA03G11930, ONIVA03G11960, ONIVA03G11970, ONIVA03G11980, ONIVA03G11990, ONIVA03G12030, ONIVA03G12100, ONIVA03G12210, ONIVA03G12270, ONIVA03G12350, ONIVA03G12380, ONIVA03G12450, ONIVA03G12460, ONIVA03G12620, ONIVA03G12630, ONIVA03G12680, ONIVA03G12690, ONIVA03G12860, ONIVA03G12870, ONIVA03G12890,
ONIVA03G13090, ONIVA03G13120, ONIVA03G13140, ONIVA03G13190, ONIVA03G13250, ONIVA03G13390, ONIVA03G13410, ONIVA03G13420, ONIVA03G13550, ONIVA03G13590, ONIVA03G13600, ONIVA03G13690, ONIVA03G13730, ONIVA03G13840, ONIVA03G13850, ONIVA03G13870, ONIVA03G13960, ONIVA03G14020, ONIVA03G14030, ONIVA03G14230, ONIVA03G14280, ONIVA03G14290, ONIVA03G14320, ONIVA03G14340, ONIVA03G14350,
ONIVA03G14420, ONIVA03G14430, ONIVA03G14500, ONIVA03G14520, ONIVA03G14540, ONIVA03G14610, ONIVA03G14670, ONIVA03G14830, ONIVA03G14870, ONIVA03G14910, ONIVA03G14960, ONIVA03G14990, ONIVA03G15000, ONIVA03G15020, ONIVA03G15080, ONIVA03G15150, ONIVA03G15190, ONIVA03G15230, ONIVA03G15240, ONIVA03G15310, ONIVA03G15350, ONIVA03G15360, ONIVA03G15390, ONIVA03G15430, ONIVA03G15480,
ONIVA03G15490, ONIVA03G15520, ONIVA03G15530, ONIVA03G15540, ONIVA03G15590, ONIVA03G15700, ONIVA03G15710, ONIVA03G15770, ONIVA03G15800, ONIVA03G15820, ONIVA03G15840, ONIVA03G15850, ONIVA03G16070, ONIVA03G16190, ONIVA03G16200, ONIVA03G16360, ONIVA03G16400, ONIVA03G16430, ONIVA03G16480, ONIVA03G16510, ONIVA03G16610, ONIVA03G16620, ONIVA03G16640, ONIVA03G16740, ONIVA03G16790,
ONIVA03G16800, ONIVA03G16810, ONIVA03G16850, ONIVA03G16860, ONIVA03G16930, ONIVA03G16960, ONIVA03G16980, ONIVA03G17010, ONIVA03G17040, ONIVA03G17080, ONIVA03G17090, ONIVA03G17100, ONIVA03G17130, ONIVA03G17140, ONIVA03G17150, ONIVA03G17240, ONIVA03G17250, ONIVA03G17320, ONIVA03G17370, ONIVA03G17390, ONIVA03G17410, ONIVA03G17430, ONIVA03G17440, ONIVA03G17480, ONIVA03G17520,
ONIVA03G17540, ONIVA03G17570, ONIVA03G17590, ONIVA03G17610, ONIVA03G17680, ONIVA03G17700, ONIVA03G17740, ONIVA03G17840, ONIVA03G17900, ONIVA03G17920, ONIVA03G17990, ONIVA03G18010, ONIVA03G18050, ONIVA03G18070, ONIVA03G18080, ONIVA03G18090, ONIVA03G18120, ONIVA03G18140, ONIVA03G18290, ONIVA03G18300, ONIVA03G18310, ONIVA03G18330, ONIVA03G18340, ONIVA03G18400, ONIVA03G18420,
ONIVA03G18450, ONIVA03G18530, ONIVA03G18560, ONIVA03G18600, ONIVA03G18650, ONIVA03G18680, ONIVA03G18750, ONIVA03G18790, ONIVA03G18810, ONIVA03G18830, ONIVA03G18840, ONIVA03G18940, ONIVA03G18950, ONIVA03G18990, ONIVA03G19070, ONIVA03G19090, ONIVA03G19110, ONIVA03G19180, ONIVA03G19190, ONIVA03G19210, ONIVA03G19230, ONIVA03G19300, ONIVA03G19340, ONIVA03G19360, ONIVA03G19630,
ONIVA03G19660, ONIVA03G19690, ONIVA03G19820, ONIVA03G19840, ONIVA03G19850, ONIVA03G19880, ONIVA03G19900, ONIVA03G19930, ONIVA03G19960, ONIVA03G20000, ONIVA03G20080, ONIVA03G20090, ONIVA03G20100, ONIVA03G20160, ONIVA03G20190, ONIVA03G20230, ONIVA03G20240, ONIVA03G20250, ONIVA03G20300, ONIVA03G20340, ONIVA03G20360, ONIVA03G20380, ONIVA03G20410, ONIVA03G20630, ONIVA03G20660,
ONIVA03G20670, ONIVA03G20680, ONIVA03G20740, ONIVA03G20750, ONIVA03G20820, ONIVA03G20840, ONIVA03G20900, ONIVA03G20920, ONIVA03G21060, ONIVA03G21070, ONIVA03G21100, ONIVA03G21130, ONIVA03G21180, ONIVA03G21230, ONIVA03G21250, ONIVA03G21310, ONIVA03G21340, ONIVA03G21360, ONIVA03G21370, ONIVA03G21410, ONIVA03G21440, ONIVA03G21500, ONIVA03G21510, ONIVA03G21520, ONIVA03G21550,
ONIVA03G21570, ONIVA03G21610, ONIVA03G21630, ONIVA03G21680, ONIVA03G21690, ONIVA03G21780, ONIVA03G21880, ONIVA03G21960, ONIVA03G22010, ONIVA03G22060, ONIVA03G22070, ONIVA03G22100, ONIVA03G22190, ONIVA03G22230, ONIVA03G22250, ONIVA03G22360, ONIVA03G22380, ONIVA03G22390, ONIVA03G22430, ONIVA03G22580, ONIVA03G22590, ONIVA03G22620, ONIVA03G22650, ONIVA03G22660, ONIVA03G22670,
ONIVA03G22700, ONIVA03G22730, ONIVA03G22790, ONIVA03G22800, ONIVA03G22840, ONIVA03G22890, ONIVA03G22910, ONIVA03G22980, ONIVA03G22990, ONIVA03G23050, ONIVA03G23120, ONIVA03G23170, ONIVA03G23180, ONIVA03G23310, ONIVA03G23390, ONIVA03G23420, ONIVA03G23480, ONIVA03G23550, ONIVA03G23560, ONIVA03G23590, ONIVA03G23650, ONIVA03G23820, ONIVA03G23850, ONIVA03G23920, ONIVA03G23990,
ONIVA03G24000, ONIVA03G24040, ONIVA03G24200, ONIVA03G24240, ONIVA03G24250, ONIVA03G24260, ONIVA03G24290, ONIVA03G24360, ONIVA03G24410, ONIVA03G24420, ONIVA03G24460, ONIVA03G24520, ONIVA03G24530, ONIVA03G24560, ONIVA03G24580, ONIVA03G24630, ONIVA03G24750, ONIVA03G24780, ONIVA03G24870, ONIVA03G24880, ONIVA03G24900, ONIVA03G25100, ONIVA03G25160, ONIVA03G25220, ONIVA03G25300,
ONIVA03G25500, ONIVA03G25510, ONIVA03G25550, ONIVA03G25600, ONIVA03G25660, ONIVA03G25680, ONIVA03G25730, ONIVA03G25780, ONIVA03G25790, ONIVA03G25840, ONIVA03G25850, ONIVA03G25860, ONIVA03G25870, ONIVA03G26040, ONIVA03G26100, ONIVA03G26270, ONIVA03G26310, ONIVA03G26380, ONIVA03G26420, ONIVA03G26430, ONIVA03G26440, ONIVA03G26460, ONIVA03G26480, ONIVA03G26540, ONIVA03G26590,
ONIVA03G26700, ONIVA03G26720, ONIVA03G26750, ONIVA03G26770, ONIVA03G26810, ONIVA03G26950, ONIVA03G27000, ONIVA03G27070, ONIVA03G27090, ONIVA03G27110, ONIVA03G27160, ONIVA03G27200, ONIVA03G27210, ONIVA03G27270, ONIVA03G27290, ONIVA03G27370, ONIVA03G27410, ONIVA03G27470, ONIVA03G27550, ONIVA03G27580, ONIVA03G27610, ONIVA03G27640, ONIVA03G27660, ONIVA03G27680, ONIVA03G27690,
ONIVA03G27730, ONIVA03G27740, ONIVA03G27780, ONIVA03G27790, ONIVA03G27900, ONIVA03G27950, ONIVA03G27970, ONIVA03G27980, ONIVA03G27990, ONIVA03G28030, ONIVA03G28060, ONIVA03G28120, ONIVA03G28160, ONIVA03G28180, ONIVA03G28220, ONIVA03G28230, ONIVA03G28240, ONIVA03G28260, ONIVA03G28290, ONIVA03G28310, ONIVA03G28350, ONIVA03G28390, ONIVA03G28400, ONIVA03G28490, ONIVA03G28590,
ONIVA03G28650, ONIVA03G28660, ONIVA03G28690, ONIVA03G28700, ONIVA03G28710, ONIVA03G28720, ONIVA03G28740, ONIVA03G28750, ONIVA03G28870, ONIVA03G28880, ONIVA03G28940, ONIVA03G28950, ONIVA03G28960, ONIVA03G29060, ONIVA03G29110, ONIVA03G29150, ONIVA03G29250, ONIVA03G29280, ONIVA03G29320, ONIVA03G29340, ONIVA03G29350, ONIVA03G29500, ONIVA03G29590, ONIVA03G29600, ONIVA03G29660,
ONIVA03G29730, ONIVA03G29750, ONIVA03G29760, ONIVA03G29800, ONIVA03G29830, ONIVA03G29910, ONIVA03G29930, ONIVA03G29970, ONIVA03G30020, ONIVA03G30030, ONIVA03G30060, ONIVA03G30070, ONIVA03G30090, ONIVA03G30150, ONIVA03G30160, ONIVA03G30220, ONIVA03G30310, ONIVA03G30440, ONIVA03G30460, ONIVA03G30560, ONIVA03G30590, ONIVA03G30630, ONIVA03G30640, ONIVA03G30690, ONIVA03G30710,
ONIVA03G30760, ONIVA03G30780, ONIVA03G30870, ONIVA03G30930, ONIVA03G30940, ONIVA03G30950, ONIVA03G30970, ONIVA03G31110, ONIVA03G31160, ONIVA03G31230, ONIVA03G31250, ONIVA03G31270, ONIVA03G31280, ONIVA03G31300, ONIVA03G31320, ONIVA03G31360, ONIVA03G31500, ONIVA03G31510, ONIVA03G31690, ONIVA03G31700, ONIVA03G31710, ONIVA03G31720, ONIVA03G31800, ONIVA03G31950, ONIVA03G31970,
ONIVA03G32000, ONIVA03G32030, ONIVA03G32040, ONIVA03G32070, ONIVA03G32090, ONIVA03G32150, ONIVA03G32180, ONIVA03G32210, ONIVA03G32280, ONIVA03G32310, ONIVA03G32330, ONIVA03G32350, ONIVA03G32360, ONIVA03G32460, ONIVA03G32500, ONIVA03G32630, ONIVA03G32710, ONIVA03G32740, ONIVA03G32780, ONIVA03G32790, ONIVA03G32820, ONIVA03G32870, ONIVA03G32950, ONIVA03G32960, ONIVA03G33050,
ONIVA03G33140, ONIVA03G33180, ONIVA03G33290, ONIVA03G33320, ONIVA03G33350, ONIVA03G33370, ONIVA03G33390, ONIVA03G33400, ONIVA03G33510, ONIVA03G33520, ONIVA03G33530, ONIVA03G33540, ONIVA03G33550, ONIVA03G33560, ONIVA03G33620, ONIVA03G33700, ONIVA03G33750, ONIVA03G33800, ONIVA03G33840, ONIVA03G33850, ONIVA03G33870, ONIVA03G33920, ONIVA03G33960, ONIVA03G34030, ONIVA03G34080,
ONIVA03G34100, ONIVA03G34150, ONIVA03G34160, ONIVA03G34250, ONIVA03G34330, ONIVA03G34380, ONIVA03G34400, ONIVA03G34460, ONIVA03G34510, ONIVA03G34550, ONIVA03G34560, ONIVA03G34600, ONIVA03G34620, ONIVA03G34630, ONIVA03G34640, ONIVA03G34780, ONIVA03G34810, ONIVA03G34820, ONIVA03G34860, ONIVA03G34950, ONIVA03G34970, ONIVA03G34980, ONIVA03G34990, ONIVA03G35010, ONIVA03G35020,
ONIVA03G35040, ONIVA03G35050, ONIVA03G35060, ONIVA03G35080, ONIVA03G35100, ONIVA03G35110, ONIVA03G35140, ONIVA03G35160, ONIVA03G35180, ONIVA03G35210, ONIVA03G35220, ONIVA03G35270, ONIVA03G35280, ONIVA03G35320, ONIVA03G35360, ONIVA03G35390, ONIVA03G35430, ONIVA03G35500, ONIVA03G35520, ONIVA03G35630, ONIVA03G35640, ONIVA03G35700, ONIVA03G35750, ONIVA03G35800, ONIVA03G35810,
ONIVA03G35900, ONIVA03G35910, ONIVA03G36010, ONIVA03G36020, ONIVA03G36040, ONIVA03G36060, ONIVA03G36070, ONIVA03G36120, ONIVA03G36180, ONIVA03G36190, ONIVA03G36270, ONIVA03G36310, ONIVA03G36320, ONIVA03G36410, ONIVA03G36460, ONIVA03G36580, ONIVA03G36620, ONIVA03G36730, ONIVA03G36790, ONIVA03G36810, ONIVA03G36820, ONIVA03G36890, ONIVA03G36930, ONIVA03G36940, ONIVA03G37000,
ONIVA03G37020, ONIVA03G37070, ONIVA03G37110, ONIVA03G37140, ONIVA03G37170, ONIVA03G37260, ONIVA03G37270, ONIVA03G37300, ONIVA03G37350, ONIVA03G37440, ONIVA03G37450, ONIVA03G37490, ONIVA03G37500, ONIVA03G37530, ONIVA03G37580, ONIVA03G37710, ONIVA03G37720, ONIVA03G37800, ONIVA03G37810, ONIVA03G37830, ONIVA03G37860, ONIVA03G37880, ONIVA03G37920, ONIVA03G37940, ONIVA03G38010,
ONIVA03G38090, ONIVA03G38210, ONIVA03G38220, ONIVA03G38260, ONIVA03G38270, ONIVA03G38350, ONIVA03G38360, ONIVA03G38410, ONIVA03G38500, ONIVA03G38510, ONIVA03G38620, ONIVA03G38630, ONIVA03G38690, ONIVA03G38700, ONIVA03G38750, ONIVA03G38820, ONIVA03G38830, ONIVA03G38880, ONIVA03G38900, ONIVA03G39010, ONIVA03G39020, ONIVA03G39070, ONIVA03G39130, ONIVA03G39170, ONIVA03G39180,
ONIVA03G39220, ONIVA03G39270, ONIVA03G39280, ONIVA03G39350, ONIVA03G39360, ONIVA03G39390, ONIVA03G39420, ONIVA03G39430, ONIVA03G39440, ONIVA03G39480, ONIVA03G39500, ONIVA03G39530, ONIVA03G39590, ONIVA03G39600, ONIVA03G39630, ONIVA03G39680, ONIVA03G39690, ONIVA03G39700, ONIVA03G39710, ONIVA03G39720, ONIVA03G39740, ONIVA03G39770, ONIVA03G39790, ONIVA03G39800, ONIVA03G39890
